A KEGG organism pathway
Organism: Dichomitus squalens (Eukaryotes > Fungi > Basidiomycetes > Agaricomycetes)
Genes are placed on KEGG's reference pathway by orthology. The organism may not use every step.

[Reaction sequence 1 (genes listed for only part of it)]
1) L-Lysine => N6-(L-1,3-Dicarboxypropyl)-L-lysine. N6-(L-1,3-Dicarboxypropyl)-L-lysine + NADP+ + H2O <=> L-Lysine + 2-Oxoglutarate + NADPH + H+ (R00716, EC 1.5.1.8). Catalysed by alpha-aminoadipic semialdehyde synthase: DICSQDRAFT_92955.
2) N6-(L-1,3-Dicarboxypropyl)-L-lysine <=> L-2-Aminoadipate 6-semialdehyde. N6-(L-1,3-Dicarboxypropyl)-L-lysine + NAD+ + H2O <=> L-Glutamate + L-2-Aminoadipate 6-semialdehyde + NADH + H+ (R02313, EC 1.5.1.9). Catalysed by alpha-aminoadipic semialdehyde synthase: DICSQDRAFT_92955.
3) L-2-Aminoadipate 6-semialdehyde => L-2-Aminoadipate. L-2-Aminoadipate 6-semialdehyde + NAD+ + H2O <=> L-2-Aminoadipate + NADH + H+ (R03102, EC 1.2.1.31). Catalysed by aldehyde dehydrogenase family 7 member A1: DICSQDRAFT_71439, DICSQDRAFT_71492. Alternatively: L-2-Aminoadipate 6-semialdehyde + NADP+ + H2O <=> L-2-Aminoadipate + NADPH + H+ (R03103, EC 1.2.1.31). Catalysed by aldehyde dehydrogenase family 7 member A1: DICSQDRAFT_71439, DICSQDRAFT_71492.
4) L-2-Aminoadipate <=> 2-Oxoadipate. Reaction R01939. No gene is listed for this step.
5) 2-Oxoadipate + Enzyme N6-(lipoyl)lysine => [Dihydrolipoyllysine-residue succinyltransferase] S-glutaryldihydrolipoyllysine. 2-Oxoadipate + Enzyme N6-(lipoyl)lysine <=> [Dihydrolipoyllysine-residue succinyltransferase] S-glutaryldihydrolipoyllysine + CO2 (R01940, EC 1.2.4.-). Catalysed by 2-oxoadipate dehydrogenase E1 component: DICSQDRAFT_182608. Alternatively: 2-Oxoadipate + Thiamin diphosphate <=> 4-Carboxy-1-hydroxybutyryl-ThPP + CO2 (R13166, EC 1.2.4.-). Catalysed by 2-oxoadipate dehydrogenase E1 component: DICSQDRAFT_182608. Then: 4-Carboxy-1-hydroxybutyryl-ThPP + Enzyme N6-(lipoyl)lysine <=> [Dihydrolipoyllysine-residue succinyltransferase] S-glutaryldihydrolipoyllysine + Thiamin diphosphate (R13167, EC 1.2.4.-). Catalysed by 2-oxoadipate dehydrogenase E1 component: DICSQDRAFT_182608.
6) [Dihydrolipoyllysine-residue succinyltransferase] S-glutaryldihydrolipoyllysine => Glutaryl-CoA. Glutaryl-CoA + Enzyme N6-(dihydrolipoyl)lysine <=> CoA + [Dihydrolipoyllysine-residue succinyltransferase] S-glutaryldihydrolipoyllysine (R02571, EC 2.3.1.61). Catalysed by 2-oxoglutarate dehydrogenase E2 component (dihydrolipoamide succinyltransferase): DICSQDRAFT_181779.
  Alternative to steps 5-6: 2-Oxoadipate => Glutaryl-CoA. 2-Oxoadipate + CoA + NAD+ <=> Glutaryl-CoA + CO2 + NADH + H+ (R01933, EC 1.2.1.-). Catalysed by dihydrolipoyl dehydrogenase: DICSQDRAFT_137692; 2-oxoglutarate dehydrogenase E2 component (dihydrolipoamide succinyltransferase): DICSQDRAFT_181779; 2-oxoadipate dehydrogenase E1 component: DICSQDRAFT_182608.
7) New starting compound: Enzyme N6-(dihydrolipoyl)lysine => Enzyme N6-(lipoyl)lysine. Enzyme N6-(dihydrolipoyl)lysine + NAD+ <=> Enzyme N6-(lipoyl)lysine + NADH + H+ (R07618, EC 1.8.1.4). Catalysed by dihydrolipoyl dehydrogenase: DICSQDRAFT_137692.
8) From the product of step 6: Glutaryl-CoA => Crotonoyl-CoA. Glutaryl-CoA + Electron-transferring flavoprotein <=> Crotonoyl-CoA + Reduced electron-transferring flavoprotein + CO2 (R02488, EC 1.3.8.6). Catalysed by glutaryl-CoA dehydrogenase: DICSQDRAFT_183958.
9) Crotonoyl-CoA => (S)-3-Hydroxybutanoyl-CoA. (S)-3-Hydroxybutanoyl-CoA <=> Crotonoyl-CoA + H2O (R03026, EC 4.2.1.17). Catalysed by enoyl-CoA hydratase: DICSQDRAFT_108586.
10) (S)-3-Hydroxybutanoyl-CoA <=> Acetoacetyl-CoA. Reaction R01975. No gene is listed for this step.

[Further reactions]
  5-Oxopentanoate <=> Glutarate. 5-Oxopentanoate + NAD+ + H2O <=> Glutarate + NADH + H+ (R02401, EC 1.2.1.20). Catalysed by succinate-semialdehyde dehydrogenase / glutarate-semialdehyde dehydrogenase: DICSQDRAFT_184243, DICSQDRAFT_139660.
  Acetoacetyl-CoA => Acetyl-CoA. 2 Acetyl-CoA <=> CoA + Acetoacetyl-CoA (R00238, EC 2.3.1.9). Catalysed by acetyl-CoA C-acetyltransferase: DICSQDRAFT_145972.
  L-Lysine => N6-(L-1,3-Dicarboxypropyl)-L-lysine. N6-(L-1,3-Dicarboxypropyl)-L-lysine + NAD+ + H2O <=> L-Lysine + 2-Oxoglutarate + NADH + H+ (R00715, EC 1.5.1.7). Catalysed by saccharopine dehydrogenase (NAD+, L-lysine forming): DICSQDRAFT_95061.
  N6-(L-1,3-Dicarboxypropyl)-L-lysine <=> L-2-Aminoadipate 6-semialdehyde. N6-(L-1,3-Dicarboxypropyl)-L-lysine + NADP+ + H2O <=> L-Glutamate + L-2-Aminoadipate 6-semialdehyde + NADPH + H+ (R02315, EC 1.5.1.10). Catalysed by spermidine synthase / saccharopine dehydrogenase (NADP+, L-glutamate-forming): DICSQDRAFT_85486.
  L-Pipecolate => (S)-2,3,4,5-Tetrahydropyridine-2-carboxylate. L-Pipecolate + Oxygen <=> (S)-2,3,4,5-Tetrahydropyridine-2-carboxylate + Hydrogen peroxide (R02204, EC 1.5.3.7). Catalysed by sarcosine oxidase / L-pipecolate oxidase: DICSQDRAFT_93653.
  Protein lysine => Protein N6-methyl-L-lysine. Protein lysine + S-Adenosyl-L-methionine <=> Protein N6-methyl-L-lysine + S-Adenosyl-L-homocysteine (R03875, EC 2.1.1.355, 2.1.1.359, 2.1.1.360). Catalysed by [histone H3]-lysine9 N-trimethyltransferase SUV39H: DICSQDRAFT_110205, DICSQDRAFT_51443; [histone H3]-lysine79 N-trimethyltransferase: DICSQDRAFT_130599, DICSQDRAFT_90557; [histone H3]-lysine36 N-trimethyltransferase: DICSQDRAFT_111705.
  Protein N6-methyl-L-lysine => Protein N6,N6-dimethyl-L-lysine. S-Adenosyl-L-methionine + Protein N6-methyl-L-lysine <=> S-Adenosyl-L-homocysteine + Protein N6,N6-dimethyl-L-lysine (R04866, EC 2.1.1.355, 2.1.1.359, 2.1.1.360, 2.1.1.362). Catalysed by [histone H3]-lysine9 N-trimethyltransferase SUV39H: DICSQDRAFT_110205, DICSQDRAFT_51443; [histone H3]-lysine79 N-trimethyltransferase: DICSQDRAFT_130599, DICSQDRAFT_90557; [histone H4]-N-methyl-L-lysine20 N-methyltransferase: DICSQDRAFT_38056; [histone H3]-lysine36 N-trimethyltransferase: DICSQDRAFT_111705.
  Protein N6,N6-dimethyl-L-lysine => Protein N6,N6,N6-trimethyl-L-lysine. S-Adenosyl-L-methionine + Protein N6,N6-dimethyl-L-lysine <=> S-Adenosyl-L-homocysteine + Protein N6,N6,N6-trimethyl-L-lysine (R04867, EC 2.1.1.355, 2.1.1.359, 2.1.1.360). Catalysed by [histone H3]-lysine9 N-trimethyltransferase SUV39H: DICSQDRAFT_110205, DICSQDRAFT_51443; [histone H3]-lysine79 N-trimethyltransferase: DICSQDRAFT_130599, DICSQDRAFT_90557; [histone H3]-lysine36 N-trimethyltransferase: DICSQDRAFT_111705.
  N6,N6,N6-Trimethyl-L-lysine => (3S)-3-Hydroxy-N6,N6,N6-trimethyl-L-lysine. N6,N6,N6-Trimethyl-L-lysine + 2-Oxoglutarate + Oxygen <=> (3S)-3-Hydroxy-N6,N6,N6-trimethyl-L-lysine + Succinate + CO2 (R03451, EC 1.14.11.8). Catalysed by trimethyllysine dioxygenase: DICSQDRAFT_178141.
  4-Trimethylammoniobutanal => 4-Trimethylammoniobutanoate. 4-Trimethylammoniobutanal + NAD+ + H2O <=> 4-Trimethylammoniobutanoate + NADH + H+ (R03283, EC 1.2.1.3). Catalysed by aldehyde dehydrogenase (NAD+): DICSQDRAFT_103505, DICSQDRAFT_138758, DICSQDRAFT_158024; aldehyde dehydrogenase family 7 member A1: DICSQDRAFT_71439, DICSQDRAFT_71492.
  4-Trimethylammoniobutanoate => Carnitine. 4-Trimethylammoniobutanoate + 2-Oxoglutarate + Oxygen <=> Carnitine + Succinate + CO2 (R02397, EC 1.14.11.1). Catalysed by gamma-butyrobetaine dioxygenase: DICSQDRAFT_156869.

Name of this pathway: Lysine degradation - Dichomitus squalens
KEGG pathway dsq00310
Class: Metabolism > Amino acid metabolism
